Bacterial secretion system - Parasphingopyxis sp. CP4
KEGG pathway parp03070
Organism: Parasphingopyxis sp. CP4 (Prokaryotes > Bacteria > Alphaproteobacteria > Parasphingopyxis)
Projected from a reference pathway through KEGG orthologs, so not all of it need apply to this organism.
Only part of this genome's gene assignments is listed here.
Class: Environmental Information Processing > Membrane transport

[Genes]
* gspD (HFP51_03230): general secretion pathway protein D [K02453]
* tadA (HFP51_03235): Flp pilus assembly complex ATPase component TadA [K02454; EC 7.4.2.8]
* gspF (HFP51_03240): general secretion pathway protein F [K02455]
* gspG (HFP51_03245): general secretion pathway protein G [K02456]
* gspI (HFP51_03255): general secretion pathway protein I [K02458]
* gspJ (HFP51_03260): general secretion pathway protein J [K02459]
* gspK (HFP51_03265): general secretion pathway protein K [K02460]
* secA (HFP51_04860): preprotein translocase subunit SecA [K03070; EC 7.4.2.8]
* secB (HFP51_05780): preprotein translocase subunit SecB [K03071]
* secD (HFP51_08510): preprotein translocase subunit SecD [K03072]
* secE (HFP51_07160): preprotein translocase subunit SecE [K03073]
* secF (HFP51_08505): preprotein translocase subunit SecF [K03074]
* secG (HFP51_05385): preprotein translocase subunit SecG [K03075]
* secY (HFP51_14360): preprotein translocase subunit SecY [K03076]
* ffh (HFP51_05015): signal recognition particle protein [K03106; EC 3.6.5.4]
* ftsY (HFP51_05035): fused signal recognition particle receptor [K03110]
* tatB (HFP51_00060): sec-independent protein translocase protein TatB [K03117]
* tatC (HFP51_00065): sec-independent protein translocase protein TatC [K03118]
* yajC (HFP51_08515): preprotein translocase subunit YajC [K03210]
* yidC (HFP51_05735): membrane protein insertase YidC [K03217]
* HFP51_03525: TolC family outer membrane protein [K12340]
